Organism: Dictyostelium discoideum

Inferred computationally, by protein orthology, from the curated human pathway; names of forms and residue numbers follow that pathway's proteins.

Steps:

Step 1. AKR1B1 reduces Glc to D-sorbitol
Inputs: Glc + NADPH + H+
Outputs: D-sorbitol + NADP+
Takes place in: cytosol
Catalysed by: Homologues of AKR1B1, aldose reductase (NADPH) activity (EC 1.1.1.21)
Where:
  Glc = D-glucopyranose
  D-sorbitol = D-glucitol
  Homologues of AKR1B1 = any of AKR1B1 (alrB), AKR1B1 (DDB_G0268562), AKR1B1 (alrC), AKR1B1 (alrA)
Evidence (PubMed): 18220710, 1420136, 14401390, 8281941, 2112546, 15272156

Members (4): DDB_G0268562, alrA, alrB, alrC

Pathway: Fructose biosynthesis
Reactome R-DDI-5652227; GO: fructose biosynthetic process (GO:0046370)

Parent pathway: Fructose metabolism

Evidence (PubMed): 18220710, 16278369, 14401391